Organism: Auraticoccus monumenti. Proteins placed by automatic annotation (unreviewed entries).

Sub-pathway: UDP-alpha-D-glucuronate from UDP-alpha-D-glucose
Step 1 of 1: UDP-glucose 6-dehydrogenase (EC 1.1.1.22). Genes: SAMN04489747_1850 (A0A1G6XZ91)
  UDP-alpha-D-glucose + 2 NAD(+) + H2O = UDP-alpha-D-glucuronate + 2 NADH + 3 H(+) [RHEA:23596]

Pathway: UDP-alpha-D-glucuronate biosynthesis (nucleotide-sugar biosynthesis) in Auraticoccus monumenti.
